Pathway: TNF signaling pathway - Ursus arctos (brown bear)
KEGG pathway uah04668
Organism: Ursus arctos (brown bear) (Eukaryotes > Animals > Mammals > Carnivora)
Genes are placed on KEGG's reference pathway by orthology. The organism may not use every step.
Class: Environmental Information Processing > Signal transduction

[Interactions and regulation (reference wiring, genes placed by orthology)]
- TNF activates TNFRSF1A.
- TNFRSF1A activates TRADD.
- TNFRSF1A dissociates from BAG4.
- TRAF2/TRAF5/113248591 [TRAF2] activates MAP3K7, MAP3K14 and BIRC2/113260144 [BIRC2_3].
- BIRC2/113260144 [BIRC2_3] ubiquitinates RIPK1.
- RIPK1 activates IKBKG.
- MAP3K7 phosphorylates MAP2K4/MAP2K7, MAP2K3/MAP2K6 and IKBKB.
- MAP2K3/MAP2K6 phosphorylates MAPK11 group (MAPK11, MAPK12, MAPK14, MAPK13).
- MAPK11 group activates CEBPB.
- MAPK11 group acts indirectly on RPS6KA5/RPS6KA4.
- RPS6KA5/RPS6KA4 activates CREB1 group (CREB1, CREB3L3, CREB3L4, CREB3, CREB3L2, CREB3L1, ATF2, ATF4, CREB5, ATF6B).
- MAP2K4/MAP2K7 phosphorylates MAPK8/MAPK9/MAPK10.
- MAPK8/MAPK9/MAPK10 acts indirectly on JUN/FOS.
- MAPK8/MAPK9/MAPK10 activates ITCH by phosphorylation.
- ITCH inhibits CFLAR.
- CFLAR inhibits CASP8/CASP10.
- CASP8/CASP10 activates CASP7 and CASP3.
- IKBKB phosphorylates NFKBIA.
- NFKBIA dissociates from RELA/NFKB1.
- RELA/NFKB1 induces expression of CFLAR.
- MAP3K14 phosphorylates CHUK.
- MAP3K5 activates MAP2K4/MAP2K7.
- MAP3K8 activates MAP2K4/MAP2K7.
- MAP3K8 phosphorylates MAP2K1.
- MAP2K1 phosphorylates MAPK1/MAPK3.
- MAPK1/MAPK3 acts indirectly on RPS6KA5/RPS6KA4.
- RIPK1 binds RIPK3.
- RIPK1 activates FADD by phosphorylation.
- FADD activates CASP8/CASP10.
- PGAM5 activates DNM1L by dephosphorylation.
- TNF/LTA activates TNFRSF1B.
- TNFRSF1B activates TRAF2/113248591 [TRAF2] and DAB2IP.
- TNFRSF1B indirectly activates IRF1.
- TRAF2/113248591 [TRAF2] activates PIK3CB group (PIK3CB, PIK3CA, PIK3CD, PIK3R3, PIK3R1, PIK3R2), MAP3K14 and BIRC2/113260144 [BIRC2_3].
- MAP3K14 phosphorylates IKBKG/IKBKB/CHUK.
- IKBKG/IKBKB/CHUK phosphorylates NFKBIA.
- PIK3CB group acts indirectly on AKT2/AKT3/AKT1 (phosphorylation).
- BIRC2/113260144 [BIRC2_3] activates RIPK1.
- RIPK1 activates MAP2K3.
- MAP2K3 phosphorylates MAPK11 group.
- DAB2IP acts indirectly on MAPK8/MAPK9/MAPK10.
- MAPK8/MAPK9/MAPK10 phosphorylates JUN.
- IRF1 induces expression of IFNB1.

[Genes]
- PIK3CB (113253989): phosphatidylinositol 4,5-bisphosphate 3-kinase catalytic subunit beta isoform isoform X1 [K00922; EC 2.7.1.153]
- PIK3CA (113254799): phosphatidylinositol 4,5-bisphosphate 3-kinase catalytic subunit alpha isoform [K00922; EC 2.7.1.153]
- PIK3CD (113270537): phosphatidylinositol 4,5-bisphosphate 3-kinase catalytic subunit delta isoform isoform X1 [K00922; EC 2.7.1.153]
- 113259796: stromelysin-1 [K01394; EC 3.4.24.17]
- 113259798: LOW QUALITY PROTEIN: stromelysin-1-like [K01394; EC 3.4.24.17]
- MMP9 (113258671): matrix metalloproteinase-9 [K01403; EC 3.4.24.35]
- CASP3 (113262259): caspase-3 isoform X3 [K02187; EC 3.4.22.56]
- FADD (113243978): FAS-associated death domain protein [K02373]
- NFKB1 (113263101): nuclear factor NF-kappa-B p105 subunit isoform X3 [K02580]
- PIK3R3 (113254730): phosphatidylinositol 3-kinase regulatory subunit gamma isoform X2 [K02649]
- PIK3R1 (113255266): phosphatidylinositol 3-kinase regulatory subunit alpha isoform X1 [K02649]
- PIK3R2 (113256705): phosphatidylinositol 3-kinase regulatory subunit beta [K02649]
- RIPK1 (113264397): receptor-interacting serine/threonine-protein kinase 1 isoform X1 [K02861; EC 2.7.11.1]
- TNF (113243711): tumor necrosis factor [K03156]
- TNFRSF1A (113257988): tumor necrosis factor receptor superfamily member 1A isoform X1 [K03158]
- TRADD (113252355): tumor necrosis factor receptor type 1-associated DEATH domain protein isoform X1 [K03171]
- TRAF1 (113266352): TNF receptor-associated factor 1 [K03172]
- 113248591: TNF receptor-associated factor 2 isoform X1 [K03173; EC 2.3.2.27]
- TRAF2 (113248645): TNF receptor-associated factor 2 isoform X3 [K03173; EC 2.3.2.27]
- TRAF3 (113267235): TNF receptor-associated factor 3 isoform X2 [K03174]
- MAP2K1 (113240885): dual specificity mitogen-activated protein kinase kinase 1 isoform X1 [K04368; EC 2.7.12.2]
- MAPK1 (113247020): mitogen-activated protein kinase 1 [K04371; EC 2.7.11.24]
- MAPK3 (113267646): LOW QUALITY PROTEIN: mitogen-activated protein kinase 3 [K04371; EC 2.7.11.24]
- ATF4 (113241758): cyclic AMP-dependent transcription factor ATF-4 [K04374]
- FOS (113270317): protein c-Fos [K04379]
- FAS (113258968): tumor necrosis factor receptor superfamily member 6 isoform X1 [K04390]
- CASP7 (113251949): caspase-7 [K04397; EC 3.4.22.60]
- CASP8 (113250592): caspase-8 [K04398; EC 3.4.22.61]
- CASP10 (113250594): caspase-10 isoform X1 [K04400; EC 3.4.22.63]
- TAB1 (113241761): TGF-beta-activated kinase 1 and MAP3K7-binding protein 1 isoform X1 [K04403]
- TAB2 (113259542): TGF-beta-activated kinase 1 and MAP3K7-binding protein 2 [K04404]
- MAP3K8 (113244248): mitogen-activated protein kinase kinase kinase 8 [K04415; EC 2.7.11.25]
- MAP3K5 (113259481): mitogen-activated protein kinase kinase kinase 5 [K04426; EC 2.7.11.25]
- MAP3K7 (113264818): mitogen-activated protein kinase kinase kinase 7 isoform X1 [K04427; EC 2.7.11.25]
- MAP2K4 (113271224): dual specificity mitogen-activated protein kinase kinase 4 isoform X2 [K04430; EC 2.7.12.2]
- MAP2K7 (113242915): dual specificity mitogen-activated protein kinase kinase 7 isoform X1 [K04431; EC 2.7.12.2]
- MAP2K3 (113271318): dual specificity mitogen-activated protein kinase kinase 3 [K04432; EC 2.7.12.2]
- MAP2K6 (113265227): dual specificity mitogen-activated protein kinase kinase 6 isoform X2 [K04433; EC 2.7.12.2]
- MAPK8 (113243106): mitogen-activated protein kinase 8 isoform X2 [K04440; EC 2.7.11.24]
- MAPK9 (113261548): mitogen-activated protein kinase 9 isoform X1 [K04440; EC 2.7.11.24]
- MAPK10 (113263180): mitogen-activated protein kinase 10 isoform X1 [K04440; EC 2.7.11.24]
- MAPK11 (113241613): mitogen-activated protein kinase 11 [K04441; EC 2.7.11.24]
- MAPK12 (113241615): mitogen-activated protein kinase 12 [K04441; EC 2.7.11.24]
- MAPK14 (113243852): mitogen-activated protein kinase 14 isoform X1 [K04441; EC 2.7.11.24]
- MAPK13 (113243854): mitogen-activated protein kinase 13 [K04441; EC 2.7.11.24]
- RPS6KA5 (113267361): ribosomal protein S6 kinase alpha-5 isoform X1 [K04445; EC 2.7.11.1]
- JUN (113254611): transcription factor Jun [K04448]
- ATF2 (113250749): cyclic AMP-dependent transcription factor ATF-2 isoform X1 [K04450]
- AKT2 (113243572): RAC-beta serine/threonine-protein kinase isoform X2 [K04456; EC 2.7.11.1]
- AKT3 (113262966): RAC-gamma serine/threonine-protein kinase isoform X1 [K04456; EC 2.7.11.1]
- AKT1 (113267192): RAC-alpha serine/threonine-protein kinase isoform X1 [K04456; EC 2.7.11.1]
- MAP3K14 (113265323): mitogen-activated protein kinase kinase kinase 14 isoform X2 [K04466; EC 2.7.11.25]
- CHUK (113251823): inhibitor of nuclear factor kappa-B kinase subunit alpha isoform X1 [K04467; EC 2.7.11.10]
- IL1B (113242506): interleukin-1 beta [K04519]
- SOCS3 (113244564): suppressor of cytokine signaling 3 [K04696]
- CFLAR (113250596): CASP8 and FADD-like apoptosis regulator isoform X1 [K04724]
- XIAP (113270927): E3 ubiquitin-protein ligase XIAP isoform X2 [K04725; EC 2.3.2.27]
- NFKBIA (113266131): NF-kappa-B inhibitor alpha [K04734]
- RELA (113244102): LOW QUALITY PROTEIN: transcription factor p65 [K04735]
- TNFRSF1B (113270492): tumor necrosis factor receptor superfamily member 1B isoform X1 [K05141]
- IL18R1 (113247412): interleukin-18 receptor 1 isoform X1 [K05173]
- IL6 (113261280): interleukin-6 [K05405]
- IFNB1 (113260295): interferon beta [K05415]
- LIF (113245026): leukemia inhibitory factor isoform X2 [K05419]
- CSF2 (113261702): granulocyte-macrophage colony-stimulating factor [K05427]
- IL15 (113255706): interleukin-15 isoform X1 [K05433]
- VEGFD (113240706): vascular endothelial growth factor D isoform X1 [K05449]
- VEGFC (113262230): vascular endothelial growth factor C [K05449]
- CSF1 (113244914): macrophage colony-stimulating factor 1 isoform X1 [K05453]
- LTA (113243662): lymphotoxin-alpha [K05468]
- 113249941: growth-regulated alpha protein-like [K05505]
- 113249943: C-X-C motif chemokine 1/2/3 [K05505]
- 113263276: C-X-C motif chemokine 1/2/3 [K05505]
- 113263277: growth-regulated protein homolog gamma-like isoform X1 [K05505]
- 125280957: C-X-C motif chemokine 1/2/3 [K05505]
- CX3CL1 (113252283): fractalkine [K05508]
- ITCH (113258514): E3 ubiquitin-protein ligase Itchy homolog [K05632; EC 2.3.2.26]
- CREB1 (113250525): cyclic AMP-responsive element-binding protein 1 isoform X1 [K05870]
- JAG1 (113258337): protein jagged-1 [K06052]
- ADAM17 (113269710): disintegrin and metalloproteinase domain-containing protein 17 isoform X1 [K06059; EC 3.4.24.86]
- ICAM1 (113242979): intercellular adhesion molecule 1 [K06490]
- SELE (113262855): E-selectin [K06494]
- VCAM1 (113254345): vascular cell adhesion protein 1 isoform X1 [K06527]
- IKBKB (113245546): inhibitor of nuclear factor kappa-B kinase subunit beta isoform X2 [K07209; EC 2.7.11.10]
- IKBKG (113247832): NF-kappa-B essential modulator isoform X1 [K07210]
- MMP14 (113246072): matrix metalloproteinase-14 [K07763; EC 3.4.24.80]
- CYLD (113252226): ubiquitin carboxyl-terminal hydrolase CYLD isoform X1 [K08601; EC 3.4.19.12]
- RIPK3 (113246058): receptor-interacting serine/threonine-protein kinase 3 isoform X1 [K08847; EC 2.7.11.1]
- JUNB (113249505): transcription factor JunB [K09028]
- CREB5 (113262153): cyclic AMP-responsive element-binding protein 5 isoform X2 [K09047]
- CREB3L3 (113242823): cyclic AMP-responsive element-binding protein 3-like protein 3 isoform X2 [K09048]
- CREB3L4 (113245324): cyclic AMP-responsive element-binding protein 3-like protein 4 isoform X1 [K09048]
- CREB3 (113260470): cyclic AMP-responsive element-binding protein 3 [K09048]
- CREB3L2 (113264732): cyclic AMP-responsive element-binding protein 3-like protein 2 isoform X1 [K09048]
- CREB3L1 (113264990): cyclic AMP-responsive element-binding protein 3-like protein 1 [K09048]
- ATF6B (113243741): cyclic AMP-dependent transcription factor ATF-6 beta isoform X1 [K09049]
- BCL3 (113243458): B-cell lymphoma 3 protein [K09258]
- IRF1 (113261712): interferon regulatory factor 1 isoform X2 [K09444]
- BAG4 (113262091): BAG family molecular chaperone regulator 4 isoform X1 [K09558]
- TRAF5 (113262665): TNF receptor-associated factor 5 [K09849]
- CEBPB (113258714): CCAAT/enhancer-binding protein beta [K10048]
- NOD2 (113252225): nucleotide-binding oligomerization domain-containing protein 2 isoform X1 [K10165]
- TNFAIP3 (113259486): tumor necrosis factor alpha-induced protein 3 isoform X2 [K11859; EC 3.4.19.12]
- PTGS2 (113262761): prostaglandin G/H synthase 2 [K11987; EC 1.14.99.1]
- CCL5 (113268951): C-C motif chemokine 5 [K12499]
- CXCL10 (113263254): C-X-C motif chemokine 10 [K12671]
- TAB3 (113265837): TGF-beta-activated kinase 1 and MAP3K7-binding protein 3 isoform X1 [K12793]
- 113268978: C-C motif chemokine 2 [K14624]
- CCL20 (113248581): C-C motif chemokine 20 [K14625]
- PGAM5 (113266837): serine/threonine-protein phosphatase PGAM5, mitochondrial isoform X1 [K15637; EC 3.1.3.16]
- BIRC2 (113260143): baculoviral IAP repeat-containing protein 2 [K16060]
- 113260144: baculoviral IAP repeat-containing protein 3-like [K16060]
- EDN1 (113264459): endothelin-1 [K16366]
- RPS6KA4 (113244169): ribosomal protein S6 kinase alpha-4 isoform X1 [K16510; EC 2.7.11.1]
- DNM1L (113257740): dynamin-1-like protein isoform X1 [K17065; EC 3.6.5.5]
- DAB2IP (113266367): disabled homolog 2-interacting protein isoform X9 [K19901]
- FRMD8 (113244113): FERM domain-containing protein 8 [K23972]
